Organism: Populus trichocarpa
Source: MapMan bin assignment (PLAZA 5.0)

Genes assigned to this bin (6):
LOC18098603, LOC18098604, LOC7478907, LOC7481702, LOC7482266, LOC7485916

MapMan bin: Vesicle trafficking > ER export trafficking > Coat protein II (COPII) coatomer machinery > coat protein recruiting > small GTPase (Sar1)
Identifier: 22.1.1.2.1
Parent bin: Vesicle trafficking > ER export trafficking > Coat protein II (COPII) coatomer machinery > coat protein recruiting
